Organism: Amblyomma sculptum. Proteins placed by automatic annotation (unreviewed entries).

Other members. Genes: A0A1E1XVA5

Pathway: gluconeogenesis (carbohydrate biosynthesis) in Amblyomma sculptum.
